One subsystem of EMBL GEMs Rubrimonas cliftonensis DSM 15345, a genome-scale metabolic model of Rubrimonas cliftonensis DSM 15345: 8 reactions and 6 genes.
The model file names no subsystems; reactions are grouped by the subsystem or pathway that their identifiers have in BiGG, VMH, KEGG or MetaCyc, so a group may be only a fragment of its pathway.

reaction | equation | compartment | EC | gene rule | PMID
4 Hydroxyphenylpyruvateoxygen oxidoreductase | 3-(4-Hydroxyphenyl)pyruvate + O2 => CO2 + Homogentisate | cytosol | 1.13.11.27 | - | -
Homogentisateoxygen 1 2 oxidoreductase  decyclizing | O2 + Homogentisate => H+ + 4 Maleylacetoacetate | cytosol | 1.13.11.5 | WP_093256090.1 | -
Maleylacetoacetate isomerase | 4 Maleylacetoacetate => 4 Fumarylacetoacetate | cytosol | 5.2.1.2 | WP_093254610.1 or WP_093256083.1 | -
Fumarylacetoacetase | H2O + 4 Fumarylacetoacetate => Acetoacetate + Fumarate + H+ | cytosol | 3.7.1.2 | WP_093256089.1 | -
4 carboxy 2 hydroxymuconate 6 semialdehyde dehydrogenase | H2O + NAD+ + 2-Hydroxy-5-carboxymethylmuconate-Semialdehyde => 2 H+ + NADH + 5-Carboxymethyl-2-hydroxymuconate | cytosol | 1.2.1.60 | - | -
5 carboxymethyl 2 hydroxymuconate delta isomerase | 5-Carboxymethyl-2-hydroxymuconate => 5-Carboxy-2-oxohept-3-enedioate | cytosol | 5.3.3.10 | - | -
2-hydroxyhepta-2,4-diene-1,7-dioate isomerase | 2-Hydroxyhepta-2-4-dienedioate <=> 2-Oxohept-3-ene-1,7-dioate | cytosol | - | WP_093252470.1 or WP_093255894.1 | -
2-oxo-hept-3-ene-1,7-dioate hydratase | H2O + 2-Oxohept-3-ene-1,7-dioate => 2,4-Dihydroxyhept-2-enedioate | cytosol | 4.2.1.- | - | -

Genes: WP_093256089.1, WP_093256090.1, WP_093252470.1, WP_093255894.1, WP_093254610.1, WP_093256083.1

Subsystem: Tyrosine metabolism